Chorismate biosynthesis in Fusarium venenatum

Class: Metabolic intermediate biosynthesis. Proteins placed by automatic annotation (unreviewed entries).

Sub-pathway: chorismate from D-erythrose 4-phosphate and phosphoenolpyruvate
Step 1 of 7: 3-deoxy-7-phosphoheptulonate synthase (EC 2.5.1.54). Genes: A0A2L2TBD5
  D-erythrose 4-phosphate + phosphoenolpyruvate + H2O = 7-phospho-2-dehydro-3-deoxy-D-arabino-heptonate + phosphate [RHEA:14717]
Step 6 of 7: 3-phosphoshikimate 1-carboxyvinyltransferase (EC 2.5.1.19); 3-dehydroquinate synthase (EC 4.2.3.4); 3-dehydroquinate dehydratase (EC 4.2.1.10); shikimate dehydrogenase (NADP(+)) (EC 1.1.1.25); shikimate kinase (EC 2.7.1.71). Genes: A0A2L2TC43
  3-phosphoshikimate + phosphoenolpyruvate = 5-O-(1-carboxyvinyl)-3-phosphoshikimate + phosphate [RHEA:21256]
  7-phospho-2-dehydro-3-deoxy-D-arabino-heptonate = 3-dehydroquinate + phosphate [RHEA:21968]
  3-dehydroquinate = 3-dehydroshikimate + H2O [RHEA:21096]
  shikimate + NADP(+) = 3-dehydroshikimate + NADPH + H(+) [RHEA:17737]
  shikimate + ATP = 3-phosphoshikimate + ADP + H(+) [RHEA:13121]

Not placed at a step:
Other members. Genes: A0A2L2T6X2, A0A2L2THF8
